Organism: Sorghum bicolor
Source: MapMan bin assignment (PLAZA 5.0)

Genes assigned to this bin (2):
- LOC8081132 (9-cis-epoxycarotenoid dioxygenase 1, chloroplastic)
- LOC8062208 (9-cis-epoxycarotenoid dioxygenase 1, chloroplastic)

MapMan bin: Phytohormone action > abscisic acid > biosynthesis > neoxanthin cleavage protein
Identifier: 11.1.1.4
Parent bin: Phytohormone action > abscisic acid > biosynthesis
